# Folate biosynthesis - Methanococcus aeolicus
KEGG pathway mae00790
Organism: Methanococcus aeolicus (Prokaryotes > Archaea > Methanobacteriota > Methanococcus)
Projected from a reference pathway through KEGG orthologs, so not all of it need apply to this organism.
Only part of this genome's gene assignments is listed here.
Class: Metabolism > Metabolism of cofactors and vitamins

Molybdenum cofactor biosynthesis, GTP => molybdenum cofactor (module M00880, complete in this genome)
Step 1: GTP => (8S)-3',8-Cyclo-7,8-dihydroguanosine 5'-triphosphate. GTP + S-Adenosyl-L-methionine + Reduced acceptor <=> (8S)-3',8-Cyclo-7,8-dihydroguanosine 5'-triphosphate + 5'-Deoxyadenosine + L-Methionine + Acceptor (R09394, EC 4.1.99.22). Catalysed by GTP 3',8-cyclase: Maeo_1476.
Step 2: (8S)-3',8-Cyclo-7,8-dihydroguanosine 5'-triphosphate => Precursor Z. (8S)-3',8-Cyclo-7,8-dihydroguanosine 5'-triphosphate + H2O <=> Precursor Z + Diphosphate (R11372, EC 4.6.1.17). Catalysed by cyclic pyranopterin monophosphate synthase: Maeo_0904.
Step 3: Precursor Z => Molybdopterin. Precursor Z + 2 Thiocarboxy-[sulfur-carrier protein] <=> Molybdopterin + 2 Sulfur-carrier protein (R09395, EC 2.8.1.12). Catalysed by molybdopterin synthase catalytic subunit: Maeo_0449.
Step 4: Molybdopterin => Adenylated molybdopterin. ATP + Molybdopterin <=> Diphosphate + Adenylated molybdopterin (R09726, EC 2.7.7.75). Catalysed by molybdopterin adenylyltransferase: Maeo_0513.
Step 5: Adenylated molybdopterin => Molybdoenzyme molybdenum cofactor. Adenylated molybdopterin + Molybdate <=> Molybdoenzyme molybdenum cofactor + AMP + H2O (R09735, EC 2.10.1.1). Catalysed by molybdopterin molybdotransferase: Maeo_0086, Maeo_1124, Maeo_1460.

Further reactions
7,8-Dihydroneopterin 3'-triphosphate => 7,8-Dihydroneopterin. 7,8-Dihydroneopterin 3'-triphosphate + 3 H2O <=> 7,8-Dihydroneopterin + 3 Orthophosphate (R04620, EC 3.1.3.1). Catalysed by alkaline phosphatase: Maeo_0541.
7,8-Dihydroneopterin => 6-(Hydroxymethyl)-7,8-dihydropterin. 7,8-Dihydroneopterin <=> Glycolaldehyde + 6-(Hydroxymethyl)-7,8-dihydropterin (R03504, EC 4.1.2.25). Catalysed by dihydroneopterin aldolase: Maeo_0644.
6-(Hydroxymethyl)-7,8-dihydropterin => 6-Hydroxymethyl-7,8-dihydropterin diphosphate. ATP + 6-(Hydroxymethyl)-7,8-dihydropterin <=> AMP + 6-Hydroxymethyl-7,8-dihydropterin diphosphate (R03503, EC 2.7.6.3). Catalysed by 2-amino-4-hydroxy-6-hydroxymethyldihydropteridine diphosphokinase: Maeo_0458.
7,8-Dihydroneopterin 3'-triphosphate => 6-Carboxy-5,6,7,8-tetrahydropterin. 7,8-Dihydroneopterin 3'-triphosphate + H2O <=> 6-Carboxy-5,6,7,8-tetrahydropterin + Acetaldehyde + Triphosphate (R09959, EC 4.1.2.50). Catalysed by 6-pyruvoyltetrahydropterin/6-carboxytetrahydropterin synthase: Maeo_0632.
6-Carboxy-5,6,7,8-tetrahydropterin => 7-Carboxy-7-carbaguanine. 6-Carboxy-5,6,7,8-tetrahydropterin <=> 7-Carboxy-7-carbaguanine + Ammonia (R10002, EC 4.3.99.3). Catalysed by 7-carboxy-7-deazaguanine synthase: Maeo_0834.
7-Carboxy-7-carbaguanine => 7-Cyano-7-carbaguanine. 2 ATP + Ammonia + 7-Carboxy-7-carbaguanine <=> 2 AMP + 2 Diphosphate + 7-Cyano-7-carbaguanine (R09978, EC 6.3.4.20). Catalysed by 7-cyano-7-deazaguanine synthase: Maeo_0772.
7,8-Dihydroneopterin 3'-triphosphate => 6-Pyruvoyltetrahydropterin. 7,8-Dihydroneopterin 3'-triphosphate <=> 6-Pyruvoyltetrahydropterin + Triphosphate (R04286, EC 4.2.3.12). Catalysed by 6-pyruvoyltetrahydropterin/6-carboxytetrahydropterin synthase: Maeo_0632.
GTP => 7,8-Dihydroneopterin 2',3'-cyclic phosphate. GTP + H2O <=> 7,8-Dihydroneopterin 2',3'-cyclic phosphate + Formate + Diphosphate (R10348, EC 3.5.4.39). Catalysed by GTP cyclohydrolase IV: Maeo_1148.
7,8-Dihydroneopterin 2',3'-cyclic phosphate => Dihydroneopterin phosphate. 7,8-Dihydroneopterin 2',3'-cyclic phosphate + H2O <=> Dihydroneopterin phosphate (R10344, EC 3.1.4.56). Catalysed by 7,8-dihydroneopterin 2',3'-cyclic phosphate phosphodiesterase: Maeo_0933.
7,8-Dihydroneopterin 2',3'-cyclic phosphate => 7,8-Dihydroneopterin 2'-phosphate. 7,8-Dihydroneopterin 2',3'-cyclic phosphate + H2O <=> 7,8-Dihydroneopterin 2'-phosphate (R10345, EC 3.1.4.56). Catalysed by 7,8-dihydroneopterin 2',3'-cyclic phosphate phosphodiesterase: Maeo_0933.
4-(beta-D-Ribofuranosyl)aniline 5'-phosphate + 6-Hydroxymethyl-7,8-dihydropterin diphosphate => N-[(7,8-Dihydropterin-6-yl)methyl]-4-(beta-D-ribofuranosyl)aniline 5'-phosphate. 6-Hydroxymethyl-7,8-dihydropterin diphosphate + 4-(beta-D-Ribofuranosyl)aniline 5'-phosphate <=> N-[(7,8-Dihydropterin-6-yl)methyl]-4-(beta-D-ribofuranosyl)aniline 5'-phosphate + Diphosphate (R10339, EC 2.5.1.105). Catalysed by 7,8-dihydropterin-6-yl-methyl-4-(beta-D-ribofuranosyl)aminobenzene 5'-phosphate synthase: Maeo_0515.
Molybdoenzyme molybdenum cofactor => Guanylyl molybdenum cofactor. Molybdoenzyme molybdenum cofactor + GTP <=> Guanylyl molybdenum cofactor + Diphosphate (R11581, EC 2.7.7.77). Catalysed by molybdenum cofactor guanylyltransferase: Maeo_1474.
5,6,7,8-Tetrahydromethanopterin => Tetrahydrosarcinapterin. ATP + 5,6,7,8-Tetrahydromethanopterin + L-Glutamate <=> ADP + Orthophosphate + Tetrahydrosarcinapterin (R09594, EC 6.3.2.33). Catalysed by tetrahydromethanopterin:alpha-L-glutamate ligase: Maeo_0564.
5-Phospho-alpha-D-ribose 1-diphosphate + 4-Hydroxybenzoate => 4-(beta-D-Ribofuranosyl)phenol 5'-phosphate. 5-Phospho-alpha-D-ribose 1-diphosphate + 4-Hydroxybenzoate <=> 4-(beta-D-Ribofuranosyl)phenol 5'-phosphate + CO2 + Diphosphate (R11102, EC 2.4.2.54). Catalysed by beta-ribofuranosylaminobenzene 5'-phosphate synthase: Maeo_0244.

Modules complete in this genome
Molybdenum cofactor biosynthesis, GTP => molybdenum cofactor (M00880)
